Taurine biosynthesis in Laticauda laticaudata

Class: Organosulfur biosynthesis. Proteins placed by automatic annotation (unreviewed entries).

Sub-pathway: hypotaurine from L-cysteine
Step 1 of 2: cysteine dioxygenase (EC 1.13.11.20). Genes: CDO1 (A0A8C5RC10)
  L-cysteine + O2 = 3-sulfino-L-alanine + H(+) [RHEA:20441]
